One subsystem of EMBL GEMs Sphaerotilus natans subsp natans DSM 6575, a genome-scale metabolic model of Sphaerotilus natans subsp natans DSM 6575: 30 reactions and 22 genes.
The model file names no subsystems; reactions are grouped by the subsystem or pathway that their identifiers have in BiGG, VMH, KEGG or MetaCyc, so a group may be only a fragment of its pathway.

1. Murein D,D-endopeptidase (murein5px4p) (periplasm)
   H2O + Two disacharide linked murein units, pentapeptide crosslinked tetrapeptide (A2pm->D-ala) (middle of chain) => Two linked disacharide pentapeptide and tetrapeptide murein units (uncrosslinked, middle of chain)  (periplasm)
   Genes: WP_051632227.1 or WP_081838087.1

2. Murein D,D-endopeptidase (murein4px4px4p) (periplasm)
   H2O + Three disacharide linked murein units (tetrapeptide crosslinked tetrapeptide (A2pm->D-ala) & tetrapeptide corsslinked tetrapeptide (A2pm->D-ala)) (middle of chain) => Three disacharide linked murein units (tetrapeptide crosslinked tetrapeptide (A2pm->D-ala), one uncrosslinked tetrapaptide) (middle of chain)  (periplasm)
   Genes: WP_051632227.1 or WP_081838087.1

3. Murein lytic transglycosylase (murein4px4p4p) (periplasm)
   Three disacharide linked murein units (tetrapeptide crosslinked tetrapeptide (A2pm->D-ala), one uncrosslinked tetrapaptide) (middle of chain) => N-Acetyl-D-glucosamine(anhydrous)N-Acetylmuramyl-tetrapeptide + Two disacharide linked murein units, tetrapeptide corsslinked tetrapeptide (A2pm->D-ala) (middle of chain)  (periplasm)
   Genes: WP_037478576.1 or WP_037481272.1 or WP_051631506.1 or WP_051632133.1 or WP_081837942.1 or WP_081838017.1 or WP_081838136.1

4. N-Acetyl-D-glucosamine(anhydrous)N-Acetylmuramyl-tetrapeptide amidase (periplasm)
   N-Acetyl-D-glucosamine(anhydrous)N-Acetylmuramyl-tetrapeptide + H2O => L-alanine-D-glutamate-meso-2,6-diaminoheptanedioate-D-alanine + N-Acetyl-D-glucosamine(anhydrous)N-Acetylmuramic acid  (periplasm)
   Genes: WP_081838193.1

5. Tetrapeptide L,D-carboxypeptidase (periplasm)
   L-alanine-D-glutamate-meso-2,6-diaminoheptanedioate-D-alanine + H2O => L-alanine-D-glutamate-meso-2,6-diaminoheptanedioate + D-Alanine  (periplasm)

6. Tripeptide (LalaDgluMdap) transport via ABC system (periplasm)
   ATP [cytosol] + H2O [cytosol] + L-alanine-D-glutamate-meso-2,6-diaminoheptanedioate [periplasm] => L-alanine-D-glutamate-meso-2,6-diaminoheptanedioate [cytosol] + ADP [cytosol] + H+ [cytosol] + Phosphate [cytosol]

7. UDP-N-acetylmuramate:L-alanyl-gamma-D-glutamyl-meso-diaminopimelate ligase
   L-alanine-D-glutamate-meso-2,6-diaminoheptanedioate + ATP + UDP-N-acetylmuramate => ADP + H+ + Phosphate + UDP-N-acetylmuramoyl-L-alanyl-D-gamma-glutamyl-meso-2,6-diaminopimelate  (cytosol)
   Genes: WP_037480947.1

8. GlcNAc-anhMurNAc transport in via proton symport (periplasm)
   N-Acetyl-D-glucosamine(anhydrous)N-Acetylmuramic acid [periplasm] + H+ [periplasm] => N-Acetyl-D-glucosamine(anhydrous)N-Acetylmuramic acid [cytosol] + H+ [cytosol]
   Genes: WP_051631374.1

9. N-Acetyl-D-glucosamine(anhydrous)N-Acetylmuramyl beta -1,4-N-acetylglucosaminidase
   N-Acetyl-D-glucosamine(anhydrous)N-Acetylmuramic acid + H2O => N-Acetyl-D-glucosamine + 1,6-anhydrous-N-Acetylmuramate  (cytosol)
   Genes: WP_081838104.1

10. N-acetylglucosamine kinase, EC 2.7.1.59
   N-Acetyl-D-glucosamine + ATP => N-Acetyl-D-glucosamine 6-phosphate + ADP + H+  (cytosol)

11. 1,6-anhydrous-N-Acetylmuramate kinase
   1,6-anhydrous-N-Acetylmuramate + ATP + H2O => N-acetylmuramate 6-phosphate + ADP + H+  (cytosol)
   Genes: WP_037484417.1

12. GlcNAc-anhMurNAc tetrapeptide transport in via proton symport (periplasm)
   N-Acetyl-D-glucosamine(anhydrous)N-Acetylmuramyl-tetrapeptide [periplasm] + H+ [periplasm] => N-Acetyl-D-glucosamine(anhydrous)N-Acetylmuramyl-tetrapeptide [cytosol] + H+ [cytosol]
   Genes: WP_051631374.1

13. N-Acetyl-D-glucosamine(anhydrous)N-Acetylmuramyl-tetrapeptide amidase
   N-Acetyl-D-glucosamine(anhydrous)N-Acetylmuramyl-tetrapeptide + H2O => L-alanine-D-glutamate-meso-2,6-diaminoheptanedioate-D-alanine + N-Acetyl-D-glucosamine(anhydrous)N-Acetylmuramic acid  (cytosol)
   Genes: WP_037485274.1

14. Tetrapeptide L,D-carboxypeptidase
   L-alanine-D-glutamate-meso-2,6-diaminoheptanedioate-D-alanine + H2O => L-alanine-D-glutamate-meso-2,6-diaminoheptanedioate + D-Alanine  (cytosol)
   Genes: WP_051631399.1

15. UDP-N-acetylmuramate:L-alanyl-gamma-D-glutamyl-meso-diaminopimelate-D-alanine ligase
   L-alanine-D-glutamate-meso-2,6-diaminoheptanedioate-D-alanine + ATP + UDP-N-acetylmuramate => ADP + H+ + Phosphate + UDP-N-acetylmuramoyl-L-alanyl-D-gamma-glutamyl-meso-2,6-diaminopimelate-D-alanine  (cytosol)
   Genes: WP_037480947.1

16. UDP-N-acetylmuramoyl-L-alanyl-D-gamma-glutamyl-meso-2,6-diaminopimelate-D-alanine L,D-carboxypeptidase
   H2O + UDP-N-acetylmuramoyl-L-alanyl-D-gamma-glutamyl-meso-2,6-diaminopimelate-D-alanine => D-Alanine + UDP-N-acetylmuramoyl-L-alanyl-D-gamma-glutamyl-meso-2,6-diaminopimelate  (cytosol)
   Genes: WP_051631399.1

17. N-Acetyl-D-glucosamine(anhydrous)N-Acetylmuramyl-tetrapeptide L,D-carboxypeptidase
   N-Acetyl-D-glucosamine(anhydrous)N-Acetylmuramyl-tetrapeptide + H2O => D-Alanine + N-Acetyl-D-glucosamine(anhydrous)N-Acetylmuramyl-tripeptide  (cytosol)
   Genes: WP_051631399.1

18. N-Acetyl-D-glucosamine(anhydrous)N-Acetylmuramyl-tripeptide amidase
   N-Acetyl-D-glucosamine(anhydrous)N-Acetylmuramyl-tripeptide + H2O => L-alanine-D-glutamate-meso-2,6-diaminoheptanedioate + N-Acetyl-D-glucosamine(anhydrous)N-Acetylmuramic acid  (cytosol)
   Genes: WP_037485274.1

19. N-Acetyl-D-glucosamine(anhydrous)N-Acetylmuramyl-tripeptide beta -1,4-N-acetylglucosaminidase
   N-Acetyl-D-glucosamine(anhydrous)N-Acetylmuramyl-tripeptide + H2O => N-Acetyl-D-glucosamine + 1,6-anhydrous-N-Acetylmuramyl-tripeptide  (cytosol)
   Genes: WP_081838104.1

20. Anhydrous-N-Acetylmuramyl-tripeptide amidase
   1,6-anhydrous-N-Acetylmuramyl-tripeptide + H2O => L-alanine-D-glutamate-meso-2,6-diaminoheptanedioate + 1,6-anhydrous-N-Acetylmuramate  (cytosol)
   Genes: WP_037485274.1

21. N-Acetyl-D-glucosamine(anhydrous)N-Acetylmuramyl-tetrapeptide beta -1,4-N-acetylglucosaminidase
   N-Acetyl-D-glucosamine(anhydrous)N-Acetylmuramyl-tetrapeptide + H2O => N-Acetyl-D-glucosamine + 1,6-anhydrous-N-Acetylmuramyl-tetrapeptide  (cytosol)
   Genes: WP_081838104.1

22. Anhydrous-N-Acetylmuramyl-tetrapeptide amidase
   1,6-anhydrous-N-Acetylmuramyl-tetrapeptide + H2O => L-alanine-D-glutamate-meso-2,6-diaminoheptanedioate-D-alanine + 1,6-anhydrous-N-Acetylmuramate  (cytosol)
   Genes: WP_037485274.1

23. Anhydrous-N-Acetylmuramyl-tetrapeptide L,D-carboxypeptidase
   1,6-anhydrous-N-Acetylmuramyl-tetrapeptide + H2O => D-Alanine + 1,6-anhydrous-N-Acetylmuramyl-tripeptide  (cytosol)
   Genes: WP_051631399.1

24. Murein D,D-endopeptidase (murein4px4p) (periplasm)
   H2O + Two disacharide linked murein units, tetrapeptide corsslinked tetrapeptide (A2pm->D-ala) (middle of chain) => Two linked disacharide tetrapeptide murein units (uncrosslinked, middle of chain)  (periplasm)
   Genes: WP_051632227.1 or WP_081838087.1

25. Murein lytic transglycosylase (murein4p4p) (periplasm)
   Two linked disacharide tetrapeptide murein units (uncrosslinked, middle of chain) => 2 N-Acetyl-D-glucosamine(anhydrous)N-Acetylmuramyl-tetrapeptide  (periplasm)
   Genes: WP_037478576.1 or WP_037481272.1 or WP_051631506.1 or WP_051632133.1 or WP_081837942.1 or WP_081838017.1 or WP_081838136.1

26. Murein L,D-endopeptidase (murein5px3p) (periplasm)
   H2O + Two disacharide linked murein units, pentapeptide corsslinked tripeptide (A2pm->A2pm) (middle of chain) => Two linked disacharide pentapeptide and tripeptide murein units (uncrosslinked, middle of chain)  (periplasm)
   Genes: WP_037478476.1 or WP_037480193.1 or WP_037481971.1 or WP_037485663.1 or WP_081837953.1 or WP_081838250.1

27. Murein lytic transglycosylase (murein4p3p) (periplasm)
   Two linked disacharide tetrapeptide and tripeptide murein units (uncrosslinked, middle of chain) => N-Acetyl-D-glucosamine(anhydrous)N-Acetylmuramyl-tripeptide + N-Acetyl-D-glucosamine(anhydrous)N-Acetylmuramyl-tetrapeptide  (periplasm)
   Genes: WP_037478576.1 or WP_037481272.1 or WP_051631506.1 or WP_051632133.1 or WP_081837942.1 or WP_081838017.1 or WP_081838136.1

28. N-Acetyl-D-glucosamine(anhydrous)N-Acetylmuramyl-tripeptide amidase (periplasm)
   N-Acetyl-D-glucosamine(anhydrous)N-Acetylmuramyl-tripeptide + H2O => L-alanine-D-glutamate-meso-2,6-diaminoheptanedioate + N-Acetyl-D-glucosamine(anhydrous)N-Acetylmuramic acid  (periplasm)
   Genes: WP_081838193.1

29. GlcNAc-anhMurNAc tripeptide transport in via proton symport (periplasm)
   N-Acetyl-D-glucosamine(anhydrous)N-Acetylmuramyl-tripeptide [periplasm] + H+ [periplasm] => N-Acetyl-D-glucosamine(anhydrous)N-Acetylmuramyl-tripeptide [cytosol] + H+ [cytosol]
   Genes: WP_051631374.1

30. Murein lytic transglycosylase (murein3p3p) (periplasm)
   Two linked disacharide tripeptide murein units (uncrosslinked, middle of chain) => 2 N-Acetyl-D-glucosamine(anhydrous)N-Acetylmuramyl-tripeptide  (periplasm)
   Genes: WP_037478576.1 or WP_037481272.1 or WP_051631506.1 or WP_051632133.1 or WP_081837942.1 or WP_081838017.1 or WP_081838136.1

Subsystem: Murein Recycling